Oxidative phosphorylation in Lysinibacillus composti

Class: Energy metabolism. Proteins placed by automatic annotation (unreviewed entries).

Member: cytochrome-c oxidase (EC 7.1.1.9). Genes: qoxB (EBB45_00440, A0A3N9UJB1)
  4 Fe(II)-[cytochrome c] + O2 + 8 H(+)(in) = 4 Fe(III)-[cytochrome c] + 2 H2O + 4 H(+)(out) [RHEA:11436]
  2 a quinol + O2 = 2 a quinone + 2 H2O [RHEA:55376]
